Organism: Habropoda laboriosa. Proteins placed by automatic annotation (unreviewed entries).

Sub-pathway: (R)-mevalonate from acetyl-CoA
Step 2 of 3: hydroxymethylglutaryl-CoA synthase (EC 2.3.3.10). Genes: WH47_00199 (A0A0L7R1M5)
  acetoacetyl-CoA + acetyl-CoA + H2O = (3S)-3-hydroxy-3-methylglutaryl-CoA + CoA + H(+) [RHEA:10188]
Step 3 of 3: hydroxymethylglutaryl-CoA reductase (NADPH) (EC 1.1.1.34). Genes: WH47_03396 (A0A0L7RBM5)
  (R)-mevalonate + 2 NADP(+) + CoA = (3S)-3-hydroxy-3-methylglutaryl-CoA + 2 NADPH + 2 H(+) [RHEA:15989]

Pathway: (R)-mevalonate biosynthesis (metabolic intermediate biosynthesis) in Habropoda laboriosa.
